Organism: Microcella putealis. Proteins placed by automatic annotation (unreviewed entries).

Sub-pathway: L-glutamate 5-semialdehyde from L-glutamate
Step 1 of 2: glutamate 5-kinase (EC 2.7.2.11). Genes: proB (EV141_0546, A0A4Q7LWC2)
  L-glutamate + ATP = L-glutamyl 5-phosphate + ADP [RHEA:14877]
Step 2 of 2: glutamate-5-semialdehyde dehydrogenase (EC 1.2.1.41). Genes: proA (EV141_0545, A0A4Q7LWZ9)
  L-glutamate 5-semialdehyde + phosphate + NADP(+) = L-glutamyl 5-phosphate + NADPH + H(+) [RHEA:19541]

Sub-pathway: L-proline from L-glutamate 5-semialdehyde
Step 1 of 1: pyrroline-5-carboxylate reductase (EC 1.5.1.2). Genes: proC (EV141_1876, A0A4Q7LQH0)
  L-proline + NADP(+) = (S)-1-pyrroline-5-carboxylate + NADPH + 2 H(+) [RHEA:14109]
  L-proline + NAD(+) = (S)-1-pyrroline-5-carboxylate + NADH + 2 H(+) [RHEA:14105]

Pathway: L-proline biosynthesis (amino-acid biosynthesis) in Microcella putealis.
